Carbohydrate-active enzymes of one genome, by CAZy family (locus or protein name [GenBank protein]).
Glycoside Hydrolases (GH) in 28 proteins; GlycosylTransferases (GT) in 47 proteins; Carbohydrate Esterases (CE) in 3 proteins; Carbohydrate-Binding Modules (CBM) in 2 proteins

GH1 (1): QYR01_00140 [WKT92192.1]
GH2 (1): QYR01_10715 [WKT94568.1]
GH3 (1): QYR01_20410 (NagZ) [WKT93805.1]
GH19 (1): QYR01_18840 [WKT93517.1]
GH23 (7): QYR01_13225 [WKT95022.1]; QYR01_03775 [WKT92860.1]; QYR01_23170 [WKT94313.1]; QYR01_23670 [WKT94405.1]; QYR01_18415 [WKT93444.1]; QYR01_04590 [WKT93008.1]; QYR01_15405 [WKT95429.1]
GH24 (1): QYR01_20265 [WKT93779.1]
GH25 (2): QYR01_23205 [WKT94319.1]; QYR01_05895 [WKT91312.1]
GH26 (1): QYR01_10360 [WKT92141.1]
GH102 (1): QYR01_14385 [WKT95239.1]
GH103 (4): QYR01_12650 [WKT94925.1]; QYR01_09920 [WKT92057.1]; QYR01_23210 [WKT94320.1]; QYR01_15140 [WKT95381.1]
GH108 (1): QYR01_20030 [WKT93734.1]
GH140 (1): QYR01_05370 [WKT91212.1]
GH148 (1): QYR01_16705 [WKT95674.1]
GHnc (3): QYR01_09540 [WKT91985.1]; QYR01_01655 [WKT92467.1]; QYR01_22005 [WKT94099.1]
GT2 (13): QYR01_17985 [WKT93365.1]; QYR01_23255 [WKT94328.1]; QYR01_17960 [WKT93360.1]; QYR01_10375 [WKT92144.1]; QYR01_16700 [WKT95673.1]; QYR01_05350 [WKT91208.1]; QYR01_05335 [WKT91205.1]; QYR01_17955 [WKT93359.1]; QYR01_16680 [WKT95669.1]; QYR01_20865 [WKT93890.1]; QYR01_09745 [WKT92023.1]; QYR01_05610 [WKT91259.1]; QYR01_17990 [WKT93366.1]
GT2+GT4 (1): QYR01_05645 [WKT91266.1]
GT4 (15): QYR01_16465 [WKT95628.1]; QYR01_21400 [WKT93983.1]; QYR01_18020 [WKT93372.1]; QYR01_19180 [WKT93580.1]; QYR01_05315 [WKT91202.1]; QYR01_05305 [WKT91201.1]; QYR01_23620 [WKT94396.1]; QYR01_05360 [WKT91210.1]; QYR01_17970 [WKT93362.1]; QYR01_05310 [WKT93187.1]; QYR01_16735 [WKT95680.1]; QYR01_05600 [WKT91257.1]; QYR01_16740 [WKT95681.1]; QYR01_05635 [WKT91264.1]; QYR01_05585 [WKT91254.1]
GT19 (1): QYR01_21725 (LpxB) [WKT94044.1]
GT20 (1): QYR01_18050 (OtsA) [WKT93378.1]
GT25 (2): QYR01_16855 [WKT95703.1]; QYR01_17815 [WKT93334.1]
GT26 (1): QYR01_09755 [WKT92025.1]
GT28 (1): QYR01_23110 (MurG) [WKT94302.1]
GT30 (1): QYR01_03025 (WaaA) [WKT92721.1]
GT51 (5): QYR01_12380 (MtgA) [WKT95803.1]; QYR01_05670 (PbpC) [WKT91271.1]; QYR01_18225 [WKT93409.1]; QYR01_20585 [WKT93838.1]; QYR01_15705 [WKT95485.1]
GT83 (1): QYR01_22595 [WKT94205.1]
GT84+GH189+GH94 (1): QYR01_15670 [WKT95478.1]
GT119 (1): QYR01_23115 (FtsW) [WKT94303.1]
GTnc (2): QYR01_05590 [WKT91255.1]; QYR01_17330 [WKT95795.1]
CE4 (1): QYR01_17030 (PuuE) [WKT95737.1]
CE9 (1): QYR01_10800 (NagA) [WKT94585.1]
CE11 (1): QYR01_23075 (LpxC) [WKT94295.1]
CBM50 (2): QYR01_17550 [WKT93284.1]; QYR01_20455 (DipM) [WKT93814.1]

The entry described above is Brucella anthropi MWF001.